Organism: Actinidia chinensis
Source: MapMan bin assignment (PLAZA 5.0)

Genes assigned to this bin (1):
- Actinidia24840

MapMan bin: Protein modification > phosphorylation > protein kinase (WEE)
Identifier: 18.4.19
Parent bin: Protein modification > phosphorylation
